D-serine degradation

Organism: Zea mays Ki11
Source: MaizeGDB_E2P2_Ki11 E2P2 pathway table (computationally predicted pathway/genome database)

Reaction steps:
1. D-serine => 2-aminoprop-2-enoate + H2O (RXN-15581)
   no enzyme is linked to this step in the database
2. 2-aminoprop-2-enoate => 2-iminopropanoate (RXN-15124; spontaneous)
3. 2-iminopropanoate + H2O => pyruvate + ammonium (EC 3.5.99.10; RXN-15127; spontaneous)
   enzyme: 2-iminobutanoate/2-iminopropanoate deaminase, encoded by Zm00030ab324920

Genes (1): Zm00030ab324920

Identifier: PWY0-1535
Pathway class: D-Amino Acid Degradation
Linked pathways: D-serine -> serine racemization
Evidence in the reference record: experimental
